Sulfur metabolism - Peribacillus muralis
KEGG pathway bmur00920
Organism: Peribacillus muralis (Prokaryotes > Bacteria > Bacilli > Peribacillus)
Genes are placed on KEGG's reference pathway by orthology. The organism may not use every step.
Class: Metabolism > Energy metabolism

Sulfur is an essential element for life and the metabolism of organic sulfur compounds plays an important role in the global sulfur cycle. Sulfur occurs in various oxidation states ranging from +6 in sulfate to -2 in sulfide (H2S). Sulfate reduction can occur in both an energy consuming assimilatory pathway and an energy producing dissimilatory pathway. The assimilatory pathway, which is found in a wide range of organisms, produces reduced sulfur compounds for the biosynthesis of S-containing amino acids and does not lead to direct excretion of sulfide. In the dissimilatory pathway, which is restricted to obligatory anaerobic bacterial and archaeal lineages, sulfate (or sulfur) is the terminal electron acceptor of the respiratory chain producing large quantities of inorganic sulfide. Both pathways start from the activation of sulfate by reaction with ATP to form adenylyl sulfate (APS). In the assimilatory pathway APS is converted to 3'-phosphoadenylyl sulfate (PAPS) and then reduced to sulfite, and sulfite is further reduced to sulfide by the assimilatory sulfite reductase. In the dissimilatory pathway APS is directly reduced to sulfite, and sulfite is further reduced to sulfide by the dissimilatory sulfite reductase. The capacity for oxidation of sulfur is quite widespread among bacteria and archaea, comprising phototrophs and chemolithoautotrophs. The SOX (sulfur-oxidation) system is a well-known sulfur oxidation pathway and is found in both photosynthetic and non-photosynthetic sulfur-oxidizing bacteria. Green sulfur bacteria and purple sulfur bacteria carry out anoxygenic photosynthesis with reduced sulfur compounds such as sulfide and elemental sulfur, as well as thiosulfate (in some species with the SOX system), as the electron donor for photoautotrophic growth. In some chemolithoautotrophic sulfur oxidizers (such as Thiobacillus denitrificans), it has been suggested that dissimilatory sulfur reduction enzymes operate in the reverse direction, forming a sulfur oxidation pathway from sulfite to APS and then to sulfate.

Assimilatory sulfate reduction, sulfate => H2S (module M00176, complete in this genome):
Step 1: Sulfate <=> Adenylyl sulfate. ATP + Sulfate <=> Diphosphate + Adenylyl sulfate (R00529, EC 2.7.7.4). Catalysed by sulfate adenylyltransferase: ABE28_012530, ABE28_012085.
Step 2: Adenylyl sulfate => 3'-Phosphoadenylyl sulfate. ATP + Adenylyl sulfate <=> ADP + 3'-Phosphoadenylyl sulfate (R00509, EC 2.7.1.25). Catalysed by adenylylsulfate kinase: ABE28_012535, ABE28_012080.
Step 3: 3'-Phosphoadenylyl sulfate => Sulfite. Thioredoxin + 3'-Phosphoadenylyl sulfate <=> Thioredoxin disulfide + Sulfite + Adenosine 3',5'-bisphosphate (R02021, EC 1.8.4.8). Catalysed by phosphoadenosine phosphosulfate reductase: ABE28_012090.
Step 4: Sulfite <=> Hydrogen sulfide. Hydrogen sulfide + 3 NADP+ + 3 H2O <=> Sulfite + 3 NADPH + 3 H+ (R00858, EC 1.8.1.2). Catalysed by sulfite reductase (NADPH) flavoprotein alpha-component: ABE28_010910; sulfite reductase (NADPH) hemoprotein beta-component: ABE28_010915.

Cysteine biosynthesis, serine => cysteine (module M00021, complete in this genome):
Step 1: L-Serine => O-Acetyl-L-serine. L-Serine + Acetyl-CoA <=> O-Acetyl-L-serine + CoA (R00586, EC 2.3.1.30). Catalysed by serine O-acetyltransferase: ABE28_000475.
Step 2: O-Acetyl-L-serine + Hydrogen sulfide => L-Cysteine. O-Acetyl-L-serine + Hydrogen sulfide <=> L-Cysteine + Acetate (R00897, EC 2.5.1.47). Catalysed by cysteine synthase: ABE28_005645, ABE28_000375, ABE28_024010.

Further reactions:
* Thiosulfate => Tetrathionate. 2 Thiosulfate + Decylubiquinone <=> Tetrathionate + Decylubiquinol (R07177, EC 1.8.5.2). Catalysed by thiosulfate dehydrogenase (quinone) large subunit: ABE28_005680, ABE28_005670.
* 3'-Phosphoadenylyl sulfate => Adenylyl sulfate. 3'-Phosphoadenylyl sulfate + H2O <=> Adenylyl sulfate + Orthophosphate (R00508, EC 3.1.3.7). Catalysed by bifunctional oligoribonuclease and PAP phosphatase NrnA: ABE28_017035, ABE28_006360.
* O-Succinyl-L-homoserine + Hydrogen sulfide => Succinate + L-Homocysteine. O-Succinyl-L-homoserine + Hydrogen sulfide <=> L-Homocysteine + Succinate (R01288, EC 2.5.1.48). Catalysed by cystathionine gamma-synthase: ABE28_005515.
* L-Homocysteine => Hydrogen sulfide. L-Homocysteine + H2O <=> Hydrogen sulfide + Ammonia + 2-Oxobutanoate (R01283, EC 4.4.1.2). Catalysed by cystathionine gamma-lyase / homocysteine desulfhydrase: ABE28_015665.
* Thiosulfate => Sulfite. Thiosulfate + Cyanide ion <=> Sulfite + Thiocyanate (R01931, EC 2.8.1.1). Catalysed by thiosulfate/3-mercaptopyruvate sulfurtransferase: ABE28_013910.
* L-Homoserine => O-Succinyl-L-homoserine. Succinyl-CoA + L-Homoserine <=> CoA + O-Succinyl-L-homoserine (R01777, EC 2.3.1.46). Catalysed by homoserine O-succinyltransferase/O-acetyltransferase: ABE28_013460.
* Alkanesulfonate => Sulfite. Alkanesulfonate + Reduced FMN + Oxygen <=> Aldehyde + FMN + Sulfite + H2O (R07210, EC 1.14.14.5). Catalysed by FMN reductase: ABE28_012100; alkanesulfonate monooxygenase: ABE28_000245, ABE28_011145.
* Methanesulfonic acid => Sulfite. Methanesulfonic acid + Reduced FMN + Oxygen <=> FMN + Sulfite + H2O + Formaldehyde (R10206, EC 1.14.14.34, 1.14.14.5). Catalysed by FMN reductase: ABE28_012100; alkanesulfonate monooxygenase: ABE28_000245, ABE28_011145.

Other genes on the map:
* ABE28_006510: sulfate transporter subunit [K23163]
* ABE28_006515: sulfate ABC transporter permease subunit CysT [K02046]
* ABE28_006520: sulfate ABC transporter permease subunit CysW [K02047]
* ABE28_006525: sulfate ABC transporter [K02045; EC 7.3.2.3]
* ABE28_003755: hypothetical protein [K15553]
* ABE28_000240: ABC transporter substrate-binding protein [K15553]
* ABE28_003765: ABC transporter permease [K15554]
* ssuC (ABE28_000250): alkanesulfonate transporter permease subunit [K15554]
* ABE28_003760: sulfonate ABC transporter ATP-binding protein [K15555; EC 7.6.2.14]
* ssuB (ABE28_000255): aliphatic sulfonate ABC transporter ATP-binding protein [K15555; EC 7.6.2.14]

Modules complete in this genome:
* Cysteine biosynthesis, serine => cysteine (M00021)
* Assimilatory sulfate reduction, sulfate => H2S (M00176)
